Organism: Cercospora berteroae. Proteins placed by automatic annotation (unreviewed entries).

Member: thymidylate synthase (EC 2.1.1.45). Genes: CBER1_10911 (A0A2S6CGC1)
  dUMP + (6R)-5,10-methylene-5,6,7,8-tetrahydrofolate = 7,8-dihydrofolate + dTMP [RHEA:12104]

Pathway: dTTP biosynthesis (pyrimidine metabolism) in Cercospora berteroae.
